One subsystem of EMBL GEMs Paenibacillus alginolyticus DSM 5050 NBRC 15375, a genome-scale metabolic model of Paenibacillus alginolyticus DSM 5050 NBRC 15375: 19 reactions and 13 genes.
The model file names no subsystems; reactions are grouped by the subsystem or pathway that their identifiers have in BiGG, VMH, KEGG or MetaCyc, so a group may be only a fragment of its pathway.

reaction | equation | compartment | EC | gene rule | PMID
1 2 dihydroxy 3 keto 5 methylthiopentene dioxygenase  2 keto 4 methylthiobutyrate | O2 + 1 2 dihydroxy 3 keto 5 methylthiopentene -> Formate + 2-keto-4-methylthiobutyrate | cytosol | - | WP_029195979.1 | -
Homoserine O trans acetylase | Acetyl-CoA + L-Homoserine <-> CoA + O Acetyl L homoserine | cytosol | 2.3.1.31 | WP_029194403.1 | -
O acetylhomoserine  thiol  lyase | Hydrogen sulfide + O Acetyl L homoserine -> Acetate + H+ + L-Homocysteine | cytosol | 2.5.1.49 | WP_029194114.1 or WP_029194403.1 | -
Adenosylhomocysteinase | S-Adenosyl-L-homocysteine + H2O <-> Adenosine + L-Homocysteine | cytosol | 3.3.1.1 | WP_029196526.1 | -
Homocysteine S-methyltransferase | S-Adenosyl-L-methionine + L-Homocysteine -> S-Adenosyl-L-homocysteine + H+ + L-Methionine | cytosol | 2.1.1.10 | WP_029193366.1 | -
S-adenosylhomocysteine nucleosidase | S-Adenosyl-L-homocysteine + H2O -> Adenine + S-Ribosyl-L-homocysteine | cytosol | 3.2.2.9 | WP_029195587.1 | -
Methionine adenosyltransferase | ATP + H2O + L-Methionine -> S-Adenosyl-L-methionine + Phosphate + Diphosphate | cytosol | 2.5.1.6 | WP_029194930.1 | -
Methionine g lyase | H2O + L-Methionine -> 2-Oxobutanoate + Ammonium + Methanethiol | cytosol | 4.4.1.11 | WP_051253345.1 | -
Homocysteine Methyltransferase | L-Homocysteine + S-Methyl-L-methionine -> H+ + 2 L-Methionine | cytosol | 2.1.1.10 | WP_029193366.1 | -
Methionine synthase | 5-Methyltetrahydrofolate + L-Homocysteine -> H+ + L-Methionine + 5,6,7,8-Tetrahydrofolate | cytosol | 2.1.1.13 | WP_029195978.1 or WP_029197518.1 | -
METS | 5-Methyltetrahydrofolate + L-Homocysteine -> L-Methionine + 5,6,7,8-Tetrahydrofolate | cytosol | 2.1.1.13 | WP_029195978.1 | -
Metb1 | L-Cysteine + O Acetyl L homoserine -> Acetate + L-Cystathionine + H+ | cytosol | 2.5.1.48 | WP_029194114.1 or WP_051253345.1 | -
Cystathionine g lyase | L-Cystathionine + H2O -> 2-Oxobutanoate + L-Cysteine + Ammonium | cytosol | 4.4.1.1 | WP_029193361.1 or WP_029194114.1 | -
O-succinylhomoserine lyase (L-cysteine) | L-Cysteine + O-Succinyl-L-homoserine -> L-Cystathionine + H+ + Succinate | cytosol | 2.5.1.48 | WP_029193361.1 or WP_029194114.1 or WP_051253345.1 | -
Cystathionine b-lyase | L-Cystathionine + H2O -> L-Homocysteine + Ammonium + Pyruvate | cytosol | 4.4.1.8 | WP_029194114.1 or WP_029194115.1 | -
Homoserine O-succinyltransferase | L-Homoserine + Succinyl-CoA -> CoA + O-Succinyl-L-homoserine | cytosol | 2.3.1.46 | WP_029194113.1 | -
O succinylhomoserine lyase  H2S | Hydrogen sulfide + O-Succinyl-L-homoserine -> L-Homocysteine + Succinate | cytosol | 2.5.1.-, 2.5.1.48 | WP_029194114.1 | -
O-succinylhomoserine lyase (H2S) | Hydrogen sulfide + O-Succinyl-L-homoserine -> H+ + L-Homocysteine + Succinate | cytosol | 2.5.1.48 | WP_029193361.1 or WP_029194114.1 or WP_029194403.1 or WP_051253345.1 | -
O succinylhomoserine lyase  elimination   reversible | H2O + O-Succinyl-L-homoserine -> 2-Oxobutanoate + H+ + Ammonium + Succinate | cytosol | 4.2.99.9 | WP_029193361.1 or WP_029194114.1 or WP_051253345.1 | -

Genes: WP_029196526.1, WP_029195587.1, WP_029194114.1, WP_029194403.1, WP_029193361.1, WP_029194115.1, WP_029195979.1, WP_029193366.1, WP_029194113.1, WP_029194930.1, WP_051253345.1, WP_029195978.1, WP_029197518.1

Subsystem: Methionine Metabolism